D-ribose degradation in Theropithecus gelada

Class: Carbohydrate metabolism. Proteins placed by automatic annotation (unreviewed entries).

Sub-pathway: D-ribose 5-phosphate from beta-D-ribopyranose
Step 2 of 2: ribokinase (EC 2.7.1.15). Genes: RBKS (A0A8D2G679)
  D-ribose + ATP = D-ribose 5-phosphate + ADP + H(+) [RHEA:13697]
